Aromatic Acid Breakdown in Thorsellia anophelis DSM 18579
Subsystem of EMBL GEMs Thorsellia anophelis DSM 18579, a genome-scale metabolic model of Thorsellia anophelis DSM 18579. It holds 3 reactions and 6 genes.
The model file names no subsystems; reactions are grouped by the subsystem or pathway that their identifiers have in BiGG, VMH, KEGG or MetaCyc, so a group may be only a fragment of its pathway.

1. HPA permease
   H+ [periplasm] + 3 Hydroxyphenylacetic acid [periplasm] => H+ [cytosol] + 3 Hydroxyphenylacetic acid [cytosol]
   Genes: WP_093316870.1

2. HPA monooxygenase, EC 1.14.14.9
   H+ + NADH + O2 + 3 Hydroxyphenylacetic acid => H2O + NAD+ + 3-4-Dihydroxyphenylacetate  (cytosol)

3. Phenylacetic acid transport via outer membrane porin
   Phenylacetic acid [extracellular space] <=> Phenylacetic acid [periplasm]
   Genes: WP_093317207.1 or WP_093317696.1 or WP_093318614.1 or WP_093320896.1 or WP_093322765.1